# Pantothenate and CoA biosynthesis - Citrobacter farmeri
KEGG pathway cfar00770
Organism: Citrobacter farmeri (Prokaryotes > Bacteria > Enterobacteria > Citrobacter)
Derived from the reference map by orthology, which does not show that the pathway is active here.
Class: Metabolism > Metabolism of cofactors and vitamins

[Pantothenate biosynthesis, valine/L-aspartate => pantothenate (module M00119, complete in this genome)]
(1) L-Valine <=> 3-Methyl-2-oxobutanoic acid. L-Valine + 2-Oxoglutarate <=> 3-Methyl-2-oxobutanoic acid + L-Glutamate (R01214, EC 2.6.1.42). Catalysed by branched-chain amino acid aminotransferase: CI104_25005.
(2) 3-Methyl-2-oxobutanoic acid => 2-Dehydropantoate. 5,10-Methylenetetrahydrofolate + 3-Methyl-2-oxobutanoic acid + H2O <=> Tetrahydrofolate + 2-Dehydropantoate (R01226, EC 2.1.2.11). Catalysed by 3-methyl-2-oxobutanoate hydroxymethyltransferase: panB (CI104_05155).
(3) 2-Dehydropantoate <=> (R)-Pantoate. (R)-Pantoate + NADP+ <=> 2-Dehydropantoate + NADPH + H+ (R02472, EC 1.1.1.169). Catalysed by 2-dehydropantoate 2-reductase: CI104_06345.
(4) New starting compound: L-Aspartate => beta-Alanine. L-Aspartate <=> beta-Alanine + CO2 (R00489, EC 4.1.1.11). Catalysed by aspartate 1-decarboxylase: panD (CI104_05145).
(5) (R)-Pantoate + beta-Alanine => Pantothenate. ATP + (R)-Pantoate + beta-Alanine <=> AMP + Diphosphate + Pantothenate (R02473, EC 6.3.2.1). Catalysed by pantoate--beta-alanine ligase: CI104_05150.

[Coenzyme A biosynthesis, pantothenate => CoA (module M00120, complete in this genome)]
(1) Pantothenate => D-4'-Phosphopantothenate. ATP + Pantothenate <=> ADP + D-4'-Phosphopantothenate (R03018, EC 2.7.1.33). Catalysed by type I pantothenate kinase: CI104_23840.
(2) D-4'-Phosphopantothenate => (R)-4'-Phosphopantothenoyl-L-cysteine. CTP + D-4'-Phosphopantothenate + L-Cysteine <=> CMP + Diphosphate + (R)-4'-Phosphopantothenoyl-L-cysteine (R04231, EC 6.3.2.5). Catalysed by phosphopantothenoylcysteine decarboxylase / phosphopantothenate---cysteine ligase: coaBC (CI104_00510).
(3) (R)-4'-Phosphopantothenoyl-L-cysteine => Pantetheine 4'-phosphate. (R)-4'-Phosphopantothenoyl-L-cysteine <=> Pantetheine 4'-phosphate + CO2 (R03269, EC 4.1.1.36). Catalysed by phosphopantothenoylcysteine decarboxylase / phosphopantothenate---cysteine ligase: coaBC.
(4) Pantetheine 4'-phosphate <=> Dephospho-CoA. ATP + Pantetheine 4'-phosphate <=> Diphosphate + Dephospho-CoA (R03035, EC 2.7.7.3). Catalysed by pantetheine-phosphate adenylyltransferase: CI104_00535.
(5) Dephospho-CoA => CoA. ATP + Dephospho-CoA <=> ADP + CoA (R00130, EC 2.7.1.24). Catalysed by dephospho-CoA kinase: CI104_04960.

[Further reactions]
- Pantetheine 4'-phosphate <=> Dephospho-CoA. Dephospho-CoA + H2O <=> Pantetheine 4'-phosphate + AMP (R03036, EC 3.6.1.9). Catalysed by nucleoside triphosphate diphosphatase: CI104_20045.
- CoA + Apo-[acyl-carrier protein] => Acyl-carrier protein + Adenosine 3',5'-bisphosphate. CoA + Apo-[acyl-carrier protein] <=> Adenosine 3',5'-bisphosphate + Acyl-carrier protein (R01625, EC 2.7.8.7, 2.7.8.-). Catalysed by holo-[acyl-carrier protein] synthase: acpS (CI104_18795); 4'-phosphopantetheinyl transferase: CI104_01255.
- Acyl-carrier protein => Pantetheine 4'-phosphate + Apo-[acyl-carrier protein]. Acyl-carrier protein + H2O <=> Pantetheine 4'-phosphate + Apo-[acyl-carrier protein] (R01623, EC 3.1.4.14). Catalysed by acyl carrier protein phosphodiesterase: CI104_06215.
- Pyruvate => (S)-2-Acetolactate. (S)-2-Acetolactate + CO2 <=> 2 Pyruvate (R00226, EC 2.2.1.6). Catalysed by acetolactate synthase I/II/III large subunit: ilvB (CI104_00165), CI104_04840, CI104_25015; acetolactate synthase I/III small subunit: ilvN (CI104_00170), CI104_04845; acetolactate synthase II small subunit: CI104_25010.
- (S)-2-Acetolactate => (R)-2,3-Dihydroxy-3-methylbutanoate. (R)-2,3-Dihydroxy-3-methylbutanoate + NADP+ <=> (S)-2-Acetolactate + NADPH + H+ (R04439, EC 1.1.1.86). Catalysed by ketol-acid reductoisomerase: CI104_24980.
- (R)-2,3-Dihydroxy-3-methylbutanoate => 3-Methyl-2-oxobutanoic acid. (R)-2,3-Dihydroxy-3-methylbutanoate <=> 3-Methyl-2-oxobutanoic acid + H2O (R04441, EC 4.2.1.9). Catalysed by dihydroxy-acid dehydratase: CI104_01580, CI104_21490, CI104_25000.
- 5,6-Dihydrouracil => 3-Ureidopropionate. 5,6-Dihydrouracil + H2O <=> 3-Ureidopropionate (R02269, EC 3.5.2.2). Catalysed by dihydropyrimidinase: hydA (CI104_20920).
- Pantetheine => Pantetheine 4'-phosphate. ATP + Pantetheine <=> ADP + Pantetheine 4'-phosphate (R02971, EC 2.7.1.33). Catalysed by type I pantothenate kinase: CI104_23840.
- N-((R)-Pantothenoyl)-L-cysteine => (R)-4'-Phosphopantothenoyl-L-cysteine. ATP + N-((R)-Pantothenoyl)-L-cysteine <=> ADP + (R)-4'-Phosphopantothenoyl-L-cysteine (R04391, EC 2.7.1.33). Catalysed by type I pantothenate kinase: CI104_23840.

[Compounds on the reference map, across all species]
CoA; Pyruvate; L-Aspartate; Adenosine 3',5'-bisphosphate; L-Cysteine; beta-Alanine; Uracil; 3-Methyl-2-oxobutanoic acid; L-Valine; Acyl-carrier protein; 5,6-Dihydrouracil; (R)-Pantoate; Spermine; Pantetheine; Pantothenate; Dephospho-CoA; 2-Dehydropantoate; (R)-4-Dehydropantoate; (R)-3,3-Dimethylmalate; Pantetheine 4'-phosphate; 3-Ureidopropionate; D-4'-Phosphopantothenate; Apo-[acyl-carrier protein]; N-((R)-Pantothenoyl)-L-cysteine; (R)-2,3-Dihydroxy-3-methylbutanoate; (R)-4'-Phosphopantothenoyl-L-cysteine; 3-Aminopropanal; Pantothenol; (S)-2-Acetolactate; (R)-4-Phosphopantoate

[Modules complete in this genome]
- Valine/isoleucine biosynthesis, pyruvate => valine / 2-oxobutanoate => isoleucine (M00019)
- Pantothenate biosynthesis, valine/L-aspartate => pantothenate (M00119)
- Coenzyme A biosynthesis, pantothenate => CoA (M00120)

[Related pathways]
- Glycolysis / Gluconeogenesis; Pyrimidine metabolism; Alanine, aspartate and glutamate metabolism; Cysteine and methionine metabolism; Arginine and proline metabolism; beta-Alanine metabolism; Propanoate metabolism
